L-proline biosynthesis in Nitrogeniibacter mangrovi

Class: Amino-acid biosynthesis. Proteins placed by automatic annotation (unreviewed entries).

Sub-pathway: L-glutamate 5-semialdehyde from L-glutamate
Step 1 of 2: glutamate 5-kinase (EC 2.7.2.11). Genes: proB (G3580_14495, A0A6C1B4T7)
  L-glutamate + ATP = L-glutamyl 5-phosphate + ADP [RHEA:14877]
Step 2 of 2: glutamate-5-semialdehyde dehydrogenase (EC 1.2.1.41). Genes: proA (G3580_15705, A0A6C1B7L5)
  L-glutamate 5-semialdehyde + phosphate + NADP(+) = L-glutamyl 5-phosphate + NADPH + H(+) [RHEA:19541]

Sub-pathway: L-proline from L-glutamate 5-semialdehyde
Step 1 of 1: pyrroline-5-carboxylate reductase (EC 1.5.1.2). Genes: proC (G3580_04090, A0A6C1B233)
  L-proline + NADP(+) = (S)-1-pyrroline-5-carboxylate + NADPH + 2 H(+) [RHEA:14109]
  L-proline + NAD(+) = (S)-1-pyrroline-5-carboxylate + NADH + 2 H(+) [RHEA:14105]
